Organism: Consotaella salsifontis. Proteins placed by automatic annotation (unreviewed entries).

Sub-pathway: glycolate from 2-phosphoglycolate
Step 1 of 1: phosphoglycolate phosphatase (EC 3.1.3.18). Genes: SAMN05428963_102203 (A0A1T4MN54)
  2-phosphoglycolate + H2O = glycolate + phosphate [RHEA:14369]

Pathway: glycolate biosynthesis (organic acid metabolism) in Consotaella salsifontis.
